DNA damage response > DNA damage sensing and signalling > DNA damage checkpoint activation > 9-1-1 DNA damage sensor complex
Davidia involucrata, MapMan bin assignment (PLAZA 5.0)

Identifier: 14.1.3.2
Parent bin: DNA damage response > DNA damage sensing and signalling > DNA damage checkpoint activation
Child terms with annotated genes: DNA damage response > DNA damage sensing and signalling > DNA damage checkpoint activation > 9-1-1 DNA damage sensor complex > component RAD9 (1); DNA damage response > DNA damage sensing and signalling > DNA damage checkpoint activation > 9-1-1 DNA damage sensor complex > component RAD1-LIKE (1); DNA damage response > DNA damage sensing and signalling > DNA damage checkpoint activation > 9-1-1 DNA damage sensor complex > component HUS1 (1)

DNA damage response > DNA damage sensing and signalling > DNA damage checkpoint activation > 9-1-1 DNA damage sensor complex > component RAD9 (1):
- Dinv40342

DNA damage response > DNA damage sensing and signalling > DNA damage checkpoint activation > 9-1-1 DNA damage sensor complex > component RAD1-LIKE (1):
- Dinv28983

DNA damage response > DNA damage sensing and signalling > DNA damage checkpoint activation > 9-1-1 DNA damage sensor complex > component HUS1 (1):
Dinv38132
